Fatty acid beta-oxidation in Fodinibius roseus

Class: Lipid metabolism. Proteins placed by automatic annotation (unreviewed entries).

Member: long-chain-acyl-CoA dehydrogenase (EC 1.3.8.8); medium-chain acyl-CoA dehydrogenase (EC 1.3.8.7). Genes: SAMN05443144_104190 (A0A1M4XRG2)
  a long-chain 2,3-saturated fatty acyl-CoA + oxidized [electron-transfer flavoprotein] + H(+) = a long-chain (2E)-enoyl-CoA + reduced [electron-transfer flavoprotein] [RHEA:17721]
  a medium-chain 2,3-saturated fatty acyl-CoA + oxidized [electron-transfer flavoprotein] + H(+) = a medium-chain (2E)-enoyl-CoA + reduced [electron-transfer flavoprotein] [RHEA:14477]
Member: 3-hydroxyacyl-CoA dehydrogenase (EC 1.1.1.35). Genes: SAMN05443144_10676 (A0A1M4ZMD6), SAMN05443144_11111 (A0A1M5D624)
  a (3S)-3-hydroxyacyl-CoA + NAD(+) = a 3-oxoacyl-CoA + NADH + H(+) [RHEA:22432]
